Organism: Climacteris rufus. Proteins placed by automatic annotation (unreviewed entries).

Member: gamma-glutamyltransferase (EC 2.3.2.2); glutathione gamma-glutamate hydrolase (EC 3.4.19.13). Genes: Ggt5 (CLIRUF_R13607, A0A7K6QQE7)
  an N-terminal (5-L-glutamyl)-[peptide] + an alpha-amino acid = 5-L-glutamyl amino acid + an N-terminal L-alpha-aminoacyl-[peptide] [RHEA:23904]
  glutathione + H2O = L-cysteinylglycine + L-glutamate [RHEA:28807]
  an S-substituted glutathione + H2O = an S-substituted L-cysteinylglycine + L-glutamate [RHEA:59468]
Member: glutathione gamma-glutamate hydrolase (EC 3.4.19.13); gamma-glutamyltransferase (EC 2.3.2.2). Genes: Ggt1 (CLIRUF_R03529, A0A7K6QNM8)
  an S-substituted glutathione + H2O = an S-substituted L-cysteinylglycine + L-glutamate [RHEA:59468]
  glutathione + H2O = L-cysteinylglycine + L-glutamate [RHEA:28807]
  an N-terminal (5-L-glutamyl)-[peptide] + an alpha-amino acid = 5-L-glutamyl amino acid + an N-terminal L-alpha-aminoacyl-[peptide] [RHEA:23904]

Pathway: glutathione metabolism (sulfur metabolism) in Climacteris rufus.
